Tetrahydrofolate interconversion in Dethiosulfovibrio peptidovorans DSM 11002

Class: One-carbon metabolism. Proteins placed by automatic annotation (unreviewed entries).

Member: glycine hydroxymethyltransferase (EC 2.1.2.1). Genes: glyA (Dpep_1507, D2Z7T6), glyA (Dpep_1580, D2Z809)
  (6R)-5,10-methylene-5,6,7,8-tetrahydrofolate + glycine + H2O = (6S)-5,6,7,8-tetrahydrofolate + L-serine [RHEA:15481]
Member: formate--tetrahydrofolate ligase (EC 6.3.4.3). Genes: fhs (Dpep_1497, D2Z7S6)
  (6S)-5,6,7,8-tetrahydrofolate + formate + ATP = (6R)-10-formyltetrahydrofolate + ADP + phosphate [RHEA:20221]
Member: methylenetetrahydrofolate dehydrogenase (NADP(+)) (EC 1.5.1.5); methenyltetrahydrofolate cyclohydrolase (EC 3.5.4.9). Genes: folD (Dpep_1388, D2Z7G7)
  (6R)-5,10-methylene-5,6,7,8-tetrahydrofolate + NADP(+) = (6R)-5,10-methenyltetrahydrofolate + NADPH [RHEA:22812]
  (6R)-5,10-methenyltetrahydrofolate + H2O = (6R)-10-formyltetrahydrofolate + H(+) [RHEA:23700]
